Target: Cpne2
Organism: Rattus norvegicus (translated from human by orthology)
Evidence: text mining, prediction, high-throughput screens or automatic expansion of pathway diagrams; not curated as such by hand
Identifier: A0A8I6AH83

Text-mined or predicted regulation:
Transcription factors without a cited paper, each regulates transcription of Cpne2: A0A8I5ZMQ8, E2f4, Egr1, Esr1, Fos, Gata3, Mitf, Tfap2c [PAZAR, DoRothEA confidence D]; A0A8I6GBK7, A6I0N3, Adnp, Zc3h8, Zfp1007l1, Zfp263, Zfp273l-ps1 [ReMap, DoRothEA confidence D]; Fli1 [ARACNe-GTEx, ReMap, DoRothEA confidence C]